Propanoate degradation in Microbacterium kyungheense

Class: Organic acid metabolism. Proteins placed by automatic annotation (unreviewed entries).

Member: aconitate hydratase (EC 4.2.1.3). Genes: FB391_2317 (A0A543F364)
  citrate = D-threo-isocitrate [RHEA:10336]
Member: methylisocitrate lyase (EC 4.1.3.30). Genes: FB391_3107 (A0A543EQ52)
  (2S,3R)-3-hydroxybutane-1,2,3-tricarboxylate = pyruvate + succinate [RHEA:16809]
Member: 3-isopropylmalate dehydratase (EC 4.2.1.33). Genes: leuC (FB391_2051, A0A543F2G9)
  (2R,3S)-3-isopropylmalate = (2S)-2-isopropylmalate [RHEA:32287]
